IMP biosynthesis via de novo pathway in Arenimonas fontis

Class: Purine metabolism. Proteins placed by automatic annotation (unreviewed entries).

Sub-pathway: IMP from 5-formamido-1-(5-phospho-D-ribosyl)imidazole-4-carboxamide
Step 1 of 1: IMP cyclohydrolase (EC 3.5.4.10); phosphoribosylaminoimidazolecarboxamide formyltransferase (EC 2.1.2.3). Genes: purH (F0415_09780, A0A5B2Z821)
  IMP + H2O = 5-formamido-1-(5-phospho-D-ribosyl)imidazole-4-carboxamide [RHEA:18445]
  (6R)-10-formyltetrahydrofolate + 5-amino-1-(5-phospho-beta-D-ribosyl)imidazole-4-carboxamide = 5-formamido-1-(5-phospho-D-ribosyl)imidazole-4-carboxamide + (6S)-5,6,7,8-tetrahydrofolate [RHEA:22192]

Sub-pathway: N(1)-(5-phospho-D-ribosyl)glycinamide from 5-phospho-alpha-D-ribose 1-diphosphate
Step 1 of 2: amidophosphoribosyltransferase (EC 2.4.2.14). Genes: purF (F0415_04150, A0A5B2ZCG3)
  5-phospho-beta-D-ribosylamine + L-glutamate + diphosphate = 5-phospho-alpha-D-ribose 1-diphosphate + L-glutamine + H2O [RHEA:14905]
Step 2 of 2: phosphoribosylamine--glycine ligase (EC 6.3.4.13). Genes: purD (F0415_09770, A0A5B2ZAZ1)
  5-phospho-beta-D-ribosylamine + glycine + ATP = N(1)-(5-phospho-beta-D-ribosyl)glycinamide + ADP + phosphate + H(+) [RHEA:17453]

Sub-pathway: N(2)-formyl-N(1)-(5-phospho-D-ribosyl)glycinamide from N(1)-(5-phospho-D-ribosyl)glycinamide (10-formyl THF route)
Step 1 of 1: phosphoribosylglycinamide formyltransferase 1 (EC 2.1.2.2). Genes: purN (F0415_06295, A0A5B2ZCK4)
  N(1)-(5-phospho-beta-D-ribosyl)glycinamide + (6R)-10-formyltetrahydrofolate = N(2)-formyl-N(1)-(5-phospho-beta-D-ribosyl)glycinamide + (6S)-5,6,7,8-tetrahydrofolate + H(+) [RHEA:15053]

Sub-pathway: N(2)-formyl-N(1)-(5-phospho-D-ribosyl)glycinamide from N(1)-(5-phospho-D-ribosyl)glycinamide (formate route)
Step 1 of 1: phosphoribosylglycinamide formyltransferase 2 (EC 6.3.1.21). Genes: purT (F0415_01595, A0A5B2ZDM3)
  N(1)-(5-phospho-beta-D-ribosyl)glycinamide + formate + ATP = N(2)-formyl-N(1)-(5-phospho-beta-D-ribosyl)glycinamide + ADP + phosphate + H(+) [RHEA:24829]

Sub-pathway: 5-amino-1-(5-phospho-D-ribosyl)imidazole from N(2)-formyl-N(1)-(5-phospho-D-ribosyl)glycinamide
Step 1 of 2: phosphoribosylformylglycinamidine synthase (EC 6.3.5.3). Genes: purL (F0415_06990, A0A5B2ZAK0)
  N(2)-formyl-N(1)-(5-phospho-beta-D-ribosyl)glycinamide + L-glutamine + ATP + H2O = 2-formamido-N(1)-(5-O-phospho-beta-D-ribosyl)acetamidine + L-glutamate + ADP + phosphate + H(+) [RHEA:17129]
Step 2 of 2: phosphoribosylformylglycinamidine cyclo-ligase (EC 6.3.3.1). Genes: purM (F0415_04620, A0A5B2Z911)
  2-formamido-N(1)-(5-O-phospho-beta-D-ribosyl)acetamidine + ATP = 5-amino-1-(5-phospho-beta-D-ribosyl)imidazole + ADP + phosphate + H(+) [RHEA:23032]

Sub-pathway: 5-amino-1-(5-phospho-D-ribosyl)imidazole-4-carboxylate from 5-amino-1-(5-phospho-D-ribosyl)imidazole (N5-CAIR route)
Step 1 of 2: 5-(carboxyamino)imidazole ribonucleotide synthase (EC 6.3.4.18). Genes: purK (F0415_11945, A0A5B2Z7S3)
  5-amino-1-(5-phospho-beta-D-ribosyl)imidazole + hydrogencarbonate + ATP = 5-carboxyamino-1-(5-phospho-D-ribosyl)imidazole + ADP + phosphate + 2 H(+) [RHEA:19317]
Step 2 of 2: 5-(carboxyamino)imidazole ribonucleotide mutase (EC 5.4.99.18). Genes: purE (F0415_11950, A0A5B2Z6V2)
  5-carboxyamino-1-(5-phospho-D-ribosyl)imidazole + H(+) = 5-amino-1-(5-phospho-D-ribosyl)imidazole-4-carboxylate [RHEA:13193]

Sub-pathway: 5-amino-1-(5-phospho-D-ribosyl)imidazole-4-carboxamide from 5-amino-1-(5-phospho-D-ribosyl)imidazole-4-carboxylate
Step 1 of 2: phosphoribosylaminoimidazolesuccinocarboxamide synthase (EC 6.3.2.6). Genes: purC (F0415_07215, A0A5B2ZCU9)
  5-amino-1-(5-phospho-D-ribosyl)imidazole-4-carboxylate + L-aspartate + ATP = (2S)-2-[5-amino-1-(5-phospho-beta-D-ribosyl)imidazole-4-carboxamido]succinate + ADP + phosphate + 2 H(+) [RHEA:22628]
Step 2 of 2: adenylosuccinate lyase (EC 4.3.2.2). Genes: purB (F0415_01060, A0A5B2ZEZ4)
  (2S)-2-[5-amino-1-(5-phospho-beta-D-ribosyl)imidazole-4-carboxamido]succinate = 5-amino-1-(5-phospho-beta-D-ribosyl)imidazole-4-carboxamide + fumarate [RHEA:23920]
  N(6)-(1,2-dicarboxyethyl)-AMP = fumarate + AMP [RHEA:16853]
